Organism: Boechera stricta
Source: PlantRegMap
Method: promoter motif matches that lie in conserved elements or pass the FunTFBS conservation filter

Targets with a functional binding site (FunTFBS) (258):
Bostr.0124s0016, Bostr.0124s0040, Bostr.0124s0091, Bostr.0556s0101, Bostr.0556s0258, Bostr.0556s0265, Bostr.0556s0297, Bostr.0556s0367, Bostr.0556s0397, Bostr.0556s0523, Bostr.0556s0524, Bostr.0556s0791, Bostr.0556s0792, Bostr.0568s0036, Bostr.0568s0144, Bostr.0568s0238, Bostr.0568s0239, Bostr.0568s0265, Bostr.0568s0333, Bostr.0568s0364, Bostr.0568s0520, Bostr.0597s0171, Bostr.0697s0054, Bostr.10040s0196, Bostr.10199s0077,
Bostr.10273s0109, Bostr.10273s0216, Bostr.10273s0296, Bostr.10273s0462, Bostr.1040s0047, Bostr.10689s0064, Bostr.11793s0032, Bostr.11793s0061, Bostr.12302s0007, Bostr.12302s0146, Bostr.12587s0002, Bostr.12659s0015, Bostr.12659s0202, Bostr.12659s0284, Bostr.12659s0374, Bostr.13083s0047, Bostr.13129s0057, Bostr.13129s0058, Bostr.13129s0332, Bostr.13129s0414, Bostr.13129s0425, Bostr.13129s0448, Bostr.13129s0483, Bostr.13158s0018, Bostr.13158s0282,
Bostr.13175s0035, Bostr.13175s0063, Bostr.13404s0081, Bostr.13671s0278, Bostr.13671s0331, Bostr.13671s0349, Bostr.14419s0068, Bostr.14419s0069, Bostr.1460s0029, Bostr.1460s0031, Bostr.15697s0171, Bostr.15697s0179, Bostr.15697s0236, Bostr.15697s0244, Bostr.15697s0361, Bostr.15774s0051, Bostr.15774s0183, Bostr.15774s0233, Bostr.16335s0085, Bostr.1774s0016, Bostr.18351s0019, Bostr.18351s0073, Bostr.18351s0421, Bostr.18351s0439, Bostr.18473s0060,
Bostr.18473s0210, Bostr.18473s0260, Bostr.18473s0334, Bostr.19424s0077, Bostr.19424s0187, Bostr.19424s0198, Bostr.19424s0345, Bostr.19424s0420, Bostr.19424s0537, Bostr.19424s0622, Bostr.19424s0776, Bostr.19424s0925, Bostr.19424s0953, Bostr.19424s0957, Bostr.19424s1010, Bostr.19424s1011, Bostr.19427s0009, Bostr.20129s0044, Bostr.20129s0051, Bostr.20129s0175, Bostr.20129s0191, Bostr.20129s0541, Bostr.2021s0002, Bostr.20505s0107, Bostr.20903s0056,
Bostr.20903s0062, Bostr.20903s0166, Bostr.2128s0056, Bostr.2128s0114, Bostr.22157s0027, Bostr.22157s0177, Bostr.22252s0302, Bostr.23794s0062, Bostr.23794s0072, Bostr.23794s0167, Bostr.23794s0185, Bostr.23794s0206, Bostr.23794s0239, Bostr.23794s0266, Bostr.23794s0319, Bostr.23794s0422, Bostr.23794s0474, Bostr.23794s0502, Bostr.23794s0619, Bostr.23794s0681, Bostr.23794s0855, Bostr.2392s0060, Bostr.24399s0043, Bostr.24513s0132, Bostr.24561s0001,
Bostr.25219s0061, Bostr.25219s0062, Bostr.25219s0093, Bostr.25219s0151, Bostr.25219s0254, Bostr.25219s0276, Bostr.25219s0378, Bostr.25219s0379, Bostr.25463s0149, Bostr.25463s0156, Bostr.25463s0395, Bostr.25542s0017, Bostr.25542s0047, Bostr.25542s0122, Bostr.25570s0016, Bostr.2570s0044, Bostr.2570s0057, Bostr.2570s0095, Bostr.2570s0123, Bostr.2570s0147, Bostr.2570s0268, Bostr.25993s0046, Bostr.25993s0144, Bostr.25993s0145, Bostr.25993s0154,
Bostr.25993s0298, Bostr.25993s0328, Bostr.25993s0337, Bostr.25993s0547, Bostr.25993s0565, Bostr.25993s0566, Bostr.2618s0027, Bostr.2647s0002, Bostr.26527s0045, Bostr.26527s0180, Bostr.26527s0181, Bostr.26527s0302, Bostr.26527s0327, Bostr.26527s0363, Bostr.26527s0368, Bostr.26527s0391, Bostr.26675s0035, Bostr.26675s0193, Bostr.26675s0315, Bostr.26833s0015, Bostr.26833s0115, Bostr.26833s0153, Bostr.26833s0399, Bostr.26833s0406, Bostr.26833s0498,
Bostr.26833s0509, Bostr.26833s0649, Bostr.26833s0650, Bostr.26833s0720, Bostr.26833s0777, Bostr.26833s0976, Bostr.26959s0047, Bostr.26959s0115, Bostr.26959s0252, Bostr.27991s0013, Bostr.27991s0160, Bostr.27991s0211, Bostr.28243s0025, Bostr.28625s0320, Bostr.2902s0088, Bostr.2902s0275, Bostr.2902s0290, Bostr.29223s0082, Bostr.29223s0175, Bostr.29514s0002, Bostr.29514s0048, Bostr.29827s0244, Bostr.29827s0264, Bostr.2983s0088, Bostr.30057s0045,
Bostr.30275s0086, Bostr.30275s0290, Bostr.30275s0291, Bostr.30275s0470, Bostr.30275s0471, Bostr.3148s0043, Bostr.3148s0124, Bostr.3359s0114, Bostr.3359s0132, Bostr.3640s0016, Bostr.3751s0003, Bostr.3751s0011, Bostr.4824s0062, Bostr.5022s0036, Bostr.5763s0018, Bostr.5763s0085, Bostr.6251s0075, Bostr.6758s0083, Bostr.6864s0229, Bostr.7128s0138, Bostr.7128s0158, Bostr.7128s0231, Bostr.7128s0457, Bostr.7128s0477, Bostr.7128s0644,
Bostr.7200s0044, Bostr.7200s0143, Bostr.7305s0083, Bostr.7365s0015, Bostr.7365s0054, Bostr.7867s0029, Bostr.7867s0065, Bostr.7867s0199, Bostr.7867s0232, Bostr.7867s0290, Bostr.7867s0467, Bostr.7867s0601, Bostr.7867s0634, Bostr.7867s0653, Bostr.7867s0799, Bostr.7867s0800, Bostr.7867s0959, Bostr.7867s0973, Bostr.7867s1095, Bostr.7867s1198, Bostr.7867s1251, Bostr.7867s1283, Bostr.7867s1299, Bostr.7867s1362, Bostr.7867s1399,
Bostr.7867s1432, Bostr.7867s1434, Bostr.7903s0029, Bostr.7903s0032, Bostr.8819s0069, Bostr.9345s0001, Bostr.9345s0008, Bostr.9345s0035

Targets with a motif in a conserved element (817):
Bostr.0124s0081, Bostr.0124s0118, Bostr.0124s0173, Bostr.0124s0174, Bostr.0124s0181, Bostr.0556s0003, Bostr.0556s0060, Bostr.0556s0078, Bostr.0556s0094, Bostr.0556s0138, Bostr.0556s0139, Bostr.0556s0331, Bostr.0556s0375, Bostr.0556s0478, Bostr.0556s0526, Bostr.0556s0585, Bostr.0556s0705, Bostr.0556s0729, Bostr.0556s0750, Bostr.0556s0776, Bostr.0556s0777, Bostr.0568s0001, Bostr.0568s0017, Bostr.0568s0024, Bostr.0568s0045,
Bostr.0568s0068, Bostr.0568s0133, Bostr.0568s0146, Bostr.0568s0149, Bostr.0568s0154, Bostr.0568s0171, Bostr.0568s0210, Bostr.0568s0211, Bostr.0568s0254, Bostr.0568s0260, Bostr.0568s0262, Bostr.0568s0263, Bostr.0568s0274, Bostr.0568s0322, Bostr.0568s0335, Bostr.0568s0373, Bostr.0568s0437, Bostr.0568s0464, Bostr.0568s0470, Bostr.0568s0496, Bostr.0568s0501, Bostr.0568s0521, Bostr.0568s0526, Bostr.0568s0531, Bostr.0597s0043,
Bostr.0597s0098, Bostr.0597s0100, Bostr.0597s0103, Bostr.0597s0111, Bostr.0597s0122, Bostr.0597s0175, Bostr.0597s0176, Bostr.0697s0010, Bostr.0697s0086, Bostr.0697s0105, Bostr.0697s0120, Bostr.0899s0002, Bostr.10040s0205, Bostr.10040s0212, Bostr.10040s0213, Bostr.10040s0241, Bostr.10040s0273, Bostr.10040s0299, Bostr.10058s0037, Bostr.10064s0046, Bostr.10064s0047, Bostr.10089s0024, Bostr.10089s0033, Bostr.10199s0059, Bostr.10199s0078,
Bostr.10199s0103, Bostr.10199s0109, Bostr.10199s0118, Bostr.10273s0013, Bostr.10273s0017, Bostr.10273s0023, Bostr.10273s0046, Bostr.10273s0133, Bostr.10273s0182, Bostr.10273s0215, Bostr.10273s0218, Bostr.10273s0281, Bostr.10273s0285, Bostr.10273s0293, Bostr.10273s0360, Bostr.10689s0042, Bostr.10689s0078, Bostr.10689s0119, Bostr.10689s0130, Bostr.11793s0028, Bostr.11793s0043, Bostr.11793s0127, Bostr.12302s0030, Bostr.12302s0102, Bostr.12302s0141,
Bostr.12645s0004, Bostr.12659s0003, Bostr.12659s0010, Bostr.12659s0022, Bostr.12659s0029, Bostr.12659s0083, Bostr.12659s0094, Bostr.12659s0100, Bostr.12659s0113, Bostr.12659s0204, Bostr.12659s0219, Bostr.12659s0263, Bostr.12659s0295, Bostr.12659s0333, Bostr.12659s0334, Bostr.12659s0421, Bostr.13083s0023, Bostr.13129s0035, Bostr.13129s0041, Bostr.13129s0042, Bostr.13129s0055, Bostr.13129s0101, Bostr.13129s0102, Bostr.13129s0172, Bostr.13129s0173,
Bostr.13129s0276, Bostr.13129s0277, Bostr.13129s0322, Bostr.13129s0343, Bostr.13129s0369, Bostr.13129s0374, Bostr.13129s0403, Bostr.13129s0404, Bostr.13129s0419, Bostr.13129s0472, Bostr.13129s0494, Bostr.13158s0021, Bostr.13158s0064, Bostr.13158s0080, Bostr.13158s0095, Bostr.13158s0096, Bostr.13158s0184, Bostr.13158s0240, Bostr.13158s0272, Bostr.13158s0284, Bostr.13158s0285, Bostr.13158s0289, Bostr.13158s0290, Bostr.13158s0308, Bostr.13158s0350,
Bostr.13175s0015, Bostr.13175s0016, Bostr.13175s0021, Bostr.13175s0100, Bostr.13208s0005, Bostr.13208s0039, Bostr.13208s0046, Bostr.13208s0047, Bostr.13218s0001, Bostr.13275s0001, Bostr.13404s0056, Bostr.13671s0001, Bostr.13671s0048, Bostr.13671s0050, Bostr.13671s0052, Bostr.13671s0071, Bostr.13671s0075, Bostr.13671s0078, Bostr.13671s0104, Bostr.13671s0151, Bostr.13671s0182, Bostr.13671s0183, Bostr.13671s0209, Bostr.13671s0215, Bostr.13671s0254,
Bostr.13671s0257, Bostr.13671s0368, Bostr.13671s0370, Bostr.13671s0437, Bostr.13671s0446, Bostr.13671s0465, Bostr.14419s0061, Bostr.14419s0062, Bostr.1460s0060, Bostr.1460s0142, Bostr.1460s0163, Bostr.1460s0176, Bostr.1460s0189, Bostr.1460s0192, Bostr.14881s0003, Bostr.14881s0010, Bostr.15654s0046, Bostr.15697s0022, Bostr.15697s0057, Bostr.15697s0068, Bostr.15697s0072, Bostr.15697s0092, Bostr.15697s0117, Bostr.15697s0162, Bostr.15697s0174,
Bostr.15697s0175, Bostr.15697s0199, Bostr.15697s0218, Bostr.15697s0254, Bostr.15697s0307, Bostr.15697s0345, Bostr.15774s0039, Bostr.15774s0078, Bostr.15774s0166, Bostr.15774s0167, Bostr.15774s0245, Bostr.15774s0279, Bostr.15774s0280, Bostr.16335s0020, Bostr.17584s0021, Bostr.18351s0012, Bostr.18351s0027, Bostr.18351s0074, Bostr.18351s0092, Bostr.18351s0254, Bostr.18351s0259, Bostr.18351s0260, Bostr.18351s0276, Bostr.18351s0282, Bostr.18351s0311,
Bostr.18351s0318, Bostr.18351s0319, Bostr.18351s0331, Bostr.18351s0333, Bostr.18351s0359, Bostr.18351s0401, Bostr.18351s0418, Bostr.18351s0422, Bostr.18351s0423, Bostr.18473s0032, Bostr.18473s0046, Bostr.18473s0090, Bostr.18473s0094, Bostr.18473s0101, Bostr.18473s0104, Bostr.18473s0114, Bostr.18473s0129, Bostr.18473s0151, Bostr.18473s0195, Bostr.18473s0238, Bostr.18473s0254, Bostr.18473s0284, Bostr.18473s0345, Bostr.18473s0347, Bostr.18473s0348,
Bostr.19046s0026, Bostr.19046s0043, Bostr.19046s0044, Bostr.19046s0058, Bostr.19424s0012, Bostr.19424s0120, Bostr.19424s0134, Bostr.19424s0200, Bostr.19424s0228, Bostr.19424s0255, Bostr.19424s0274, Bostr.19424s0303, Bostr.19424s0311, Bostr.19424s0356, Bostr.19424s0360, Bostr.19424s0361, Bostr.19424s0363, Bostr.19424s0395, Bostr.19424s0403, Bostr.19424s0454, Bostr.19424s0567, Bostr.19424s0660, Bostr.19424s0670, Bostr.19424s0697, Bostr.19424s0705,
Bostr.19424s0725, Bostr.19424s0821, Bostr.19424s0842, Bostr.19424s0848, Bostr.19424s0851, Bostr.19424s0905, Bostr.19424s0917, Bostr.19424s0955, Bostr.19424s0990, Bostr.19424s0991, Bostr.19424s0995, Bostr.19424s1001, Bostr.19424s1046, Bostr.19424s1057, Bostr.19427s0059, Bostr.20055s0019, Bostr.20055s0042, Bostr.20055s0043, Bostr.20055s0051, Bostr.20055s0075, Bostr.20055s0101, Bostr.20129s0043, Bostr.20129s0058, Bostr.20129s0152, Bostr.20129s0160,
Bostr.20129s0182, Bostr.20129s0184, Bostr.20129s0204, Bostr.20129s0209, Bostr.20129s0214, Bostr.20129s0226, Bostr.20129s0296, Bostr.20129s0302, Bostr.20129s0308, Bostr.20129s0355, Bostr.20129s0390, Bostr.20129s0454, Bostr.20129s0480, Bostr.20129s0502, Bostr.20129s0536, Bostr.20129s0538, Bostr.2021s0033, Bostr.2021s0123, Bostr.20505s0033, Bostr.20505s0040, Bostr.20505s0041, Bostr.20505s0042, Bostr.20505s0070, Bostr.20505s0075, Bostr.20505s0105,
Bostr.20903s0058, Bostr.20903s0103, Bostr.20903s0106, Bostr.20910s0009, Bostr.2128s0123, Bostr.2128s0127, Bostr.2128s0166, Bostr.2128s0169, Bostr.21554s0008, Bostr.21942s0014, Bostr.21942s0016, Bostr.2199s0002, Bostr.2199s0012, Bostr.2199s0015, Bostr.22157s0008, Bostr.22157s0009, Bostr.22157s0050, Bostr.22157s0083, Bostr.22157s0124, Bostr.22252s0058, Bostr.22252s0080, Bostr.22252s0081, Bostr.22252s0107, Bostr.22252s0108, Bostr.22252s0112,
Bostr.22252s0127, Bostr.22252s0131, Bostr.22252s0158, Bostr.22252s0188, Bostr.22252s0189, Bostr.22252s0251, Bostr.22252s0259, Bostr.22252s0274, Bostr.22252s0278, Bostr.22252s0279, Bostr.22252s0321, Bostr.22252s0328, Bostr.22252s0329, Bostr.22252s0342, Bostr.22252s0348, Bostr.22495s0006, Bostr.23794s0058, Bostr.23794s0087, Bostr.23794s0121, Bostr.23794s0162, Bostr.23794s0203, Bostr.23794s0211, Bostr.23794s0218, Bostr.23794s0225, Bostr.23794s0226,
Bostr.23794s0241, Bostr.23794s0251, Bostr.23794s0259, Bostr.23794s0260, Bostr.23794s0267, Bostr.23794s0279, Bostr.23794s0351, Bostr.23794s0352, Bostr.23794s0353, Bostr.23794s0357, Bostr.23794s0465, Bostr.23794s0466, Bostr.23794s0487, Bostr.23794s0531, Bostr.23794s0554, Bostr.23794s0556, Bostr.23794s0597, Bostr.23794s0598, Bostr.23794s0606, Bostr.23794s0607, Bostr.23794s0608, Bostr.23794s0649, Bostr.23794s0713, Bostr.23794s0809, Bostr.23794s0831,
Bostr.23794s0856, Bostr.23794s0857, Bostr.23997s0007, Bostr.24340s0005, Bostr.24399s0014, Bostr.24399s0034, Bostr.24399s0036, Bostr.24513s0005, Bostr.24513s0030, Bostr.24513s0105, Bostr.24513s0106, Bostr.24513s0112, Bostr.24513s0138, Bostr.24513s0179, Bostr.24513s0180, Bostr.24513s0190, Bostr.24513s0209, Bostr.24513s0217, Bostr.25219s0069, Bostr.25219s0094, Bostr.25219s0107, Bostr.25219s0117, Bostr.25219s0223, Bostr.25219s0224, Bostr.25219s0265,
Bostr.25219s0286, Bostr.25219s0287, Bostr.25219s0307, Bostr.25219s0497, Bostr.25219s0544, Bostr.25219s0545, Bostr.25463s0081, Bostr.25463s0243, Bostr.25463s0247, Bostr.25463s0337, Bostr.25463s0394, Bostr.25542s0007, Bostr.25542s0012, Bostr.25542s0018, Bostr.25542s0027, Bostr.25542s0092, Bostr.25542s0100, Bostr.25542s0110, Bostr.25542s0123, Bostr.25542s0160, Bostr.25542s0161, Bostr.25542s0163, Bostr.25542s0170, Bostr.25542s0176, Bostr.25542s0189,
Bostr.25542s0200, Bostr.25570s0009, Bostr.25570s0013, Bostr.25570s0022, Bostr.2570s0005, Bostr.2570s0028, Bostr.2570s0064, Bostr.2570s0164, Bostr.2570s0242, Bostr.2570s0252, Bostr.2570s0280, Bostr.2570s0287, Bostr.2570s0310, Bostr.25993s0024, Bostr.25993s0034, Bostr.25993s0060, Bostr.25993s0077, Bostr.25993s0095, Bostr.25993s0142, Bostr.25993s0155, Bostr.25993s0174, Bostr.25993s0181, Bostr.25993s0185, Bostr.25993s0223, Bostr.25993s0224,
Bostr.25993s0233, Bostr.25993s0234, Bostr.25993s0243, Bostr.25993s0275, Bostr.25993s0284, Bostr.25993s0333, Bostr.25993s0366, Bostr.25993s0367, Bostr.25993s0506, Bostr.25993s0515, Bostr.25993s0583, Bostr.25993s0584, Bostr.25993s0591, Bostr.26092s0002, Bostr.2618s0006, Bostr.2618s0009, Bostr.2618s0011, Bostr.2618s0016, Bostr.2618s0038, Bostr.26326s0005, Bostr.26326s0073, Bostr.26326s0132, Bostr.26527s0055, Bostr.26527s0109, Bostr.26527s0115,
Bostr.26527s0138, Bostr.26527s0173, Bostr.26527s0205, Bostr.26527s0206, Bostr.26527s0232, Bostr.26527s0243, Bostr.26527s0278, Bostr.26527s0285, Bostr.26527s0290, Bostr.26527s0336, Bostr.26527s0345, Bostr.26527s0349, Bostr.26527s0408, Bostr.26527s0418, Bostr.26527s0437, Bostr.26527s0471, Bostr.26675s0037, Bostr.26675s0071, Bostr.26675s0136, Bostr.26675s0175, Bostr.26675s0208, Bostr.26675s0263, Bostr.26675s0294, Bostr.26675s0314, Bostr.26675s0321,
Bostr.26675s0396, Bostr.26675s0415, Bostr.26833s0005, Bostr.26833s0010, Bostr.26833s0068, Bostr.26833s0072, Bostr.26833s0073, Bostr.26833s0088, Bostr.26833s0102, Bostr.26833s0105, Bostr.26833s0123, Bostr.26833s0141, Bostr.26833s0151, Bostr.26833s0190, Bostr.26833s0198, Bostr.26833s0260, Bostr.26833s0262, Bostr.26833s0263, Bostr.26833s0338, Bostr.26833s0344, Bostr.26833s0353, Bostr.26833s0390, Bostr.26833s0393, Bostr.26833s0427, Bostr.26833s0428,
Bostr.26833s0435, Bostr.26833s0445, Bostr.26833s0446, Bostr.26833s0473, Bostr.26833s0526, Bostr.26833s0697, Bostr.26833s0710, Bostr.26833s0712, Bostr.26833s0713, Bostr.26833s0717, Bostr.26833s0718, Bostr.26833s0736, Bostr.26833s0772, Bostr.26833s0853, Bostr.26833s0854, Bostr.26833s0855, Bostr.26833s0862, Bostr.26833s0921, Bostr.26833s0922, Bostr.26833s0974, Bostr.26959s0173, Bostr.26959s0177, Bostr.26959s0190, Bostr.26959s0205, Bostr.26959s0232,
Bostr.26959s0247, Bostr.26959s0360, Bostr.26959s0417, Bostr.27895s0050, Bostr.27991s0019, Bostr.27991s0020, Bostr.27991s0097, Bostr.28243s0032, Bostr.28243s0060, Bostr.28625s0035, Bostr.28625s0146, Bostr.28625s0153, Bostr.28625s0188, Bostr.28625s0215, Bostr.28625s0248, Bostr.28625s0264, Bostr.28625s0295, Bostr.28794s0002, Bostr.2902s0022, Bostr.2902s0028, Bostr.2902s0075, Bostr.2902s0112, Bostr.2902s0122, Bostr.2902s0137, Bostr.2902s0198,
Bostr.2902s0218, Bostr.2902s0237, Bostr.2902s0266, Bostr.2902s0357, Bostr.2902s0366, Bostr.29044s0040, Bostr.29044s0062, Bostr.29223s0040, Bostr.29223s0041, Bostr.29223s0047, Bostr.29223s0110, Bostr.29223s0112, Bostr.29223s0123, Bostr.29223s0136, Bostr.29223s0145, Bostr.29223s0157, Bostr.29223s0199, Bostr.29246s0012, Bostr.29268s0001, Bostr.29268s0012, Bostr.29344s0001, Bostr.29827s0001, Bostr.29827s0058, Bostr.29827s0064, Bostr.29827s0075,
Bostr.29827s0263, Bostr.29827s0268, Bostr.29827s0274, Bostr.29827s0277, Bostr.2983s0049, Bostr.2983s0087, Bostr.2983s0144, Bostr.2983s0170, Bostr.2983s0181, Bostr.2983s0205, Bostr.2983s0211, Bostr.30275s0007, Bostr.30275s0023, Bostr.30275s0075, Bostr.30275s0089, Bostr.30275s0151, Bostr.30275s0162, Bostr.30275s0165, Bostr.30275s0195, Bostr.30275s0239, Bostr.30275s0240, Bostr.30275s0257, Bostr.30275s0351, Bostr.30275s0420, Bostr.30275s0423,
Bostr.30275s0475, Bostr.3148s0086, Bostr.3148s0132, Bostr.3148s0166, Bostr.3288s0034, Bostr.3288s0082, Bostr.3288s0083, Bostr.3288s0102, Bostr.3288s0133, Bostr.3359s0030, Bostr.3359s0042, Bostr.3359s0046, Bostr.3359s0090, Bostr.3359s0095, Bostr.3359s0096, Bostr.3359s0111, Bostr.3359s0177, Bostr.3640s0003, Bostr.3640s0004, Bostr.3640s0010, Bostr.3640s0055, Bostr.3640s0095, Bostr.3640s0166, Bostr.3751s0006, Bostr.4824s0024,
Bostr.4824s0045, Bostr.4824s0055, Bostr.4824s0069, Bostr.4824s0071, Bostr.5022s0005, Bostr.5022s0010, Bostr.5022s0044, Bostr.5022s0057, Bostr.5022s0058, Bostr.5022s0068, Bostr.5022s0099, Bostr.5022s0107, Bostr.5022s0108, Bostr.5022s0118, Bostr.5325s0094, Bostr.5325s0110, Bostr.5325s0117, Bostr.5763s0014, Bostr.5763s0031, Bostr.5763s0045, Bostr.5763s0067, Bostr.6251s0045, Bostr.6251s0057, Bostr.6251s0062, Bostr.6251s0076,
Bostr.6251s0144, Bostr.6251s0161, Bostr.6251s0162, Bostr.6758s0017, Bostr.6758s0024, Bostr.6758s0079, Bostr.6864s0006, Bostr.6864s0031, Bostr.6864s0036, Bostr.6864s0047, Bostr.6864s0048, Bostr.6864s0135, Bostr.6864s0169, Bostr.6864s0200, Bostr.6864s0245, Bostr.6864s0249, Bostr.6864s0289, Bostr.6864s0292, Bostr.7128s0021, Bostr.7128s0024, Bostr.7128s0025, Bostr.7128s0130, Bostr.7128s0189, Bostr.7128s0240, Bostr.7128s0252,
Bostr.7128s0258, Bostr.7128s0278, Bostr.7128s0383, Bostr.7128s0463, Bostr.7128s0552, Bostr.7128s0606, Bostr.7128s0607, Bostr.7128s0608, Bostr.7128s0611, Bostr.7128s0612, Bostr.7128s0634, Bostr.7128s0635, Bostr.7128s0678, Bostr.7128s0687, Bostr.7200s0005, Bostr.7200s0045, Bostr.7200s0046, Bostr.7200s0082, Bostr.7200s0095, Bostr.7305s0021, Bostr.7305s0031, Bostr.7365s0031, Bostr.7365s0055, Bostr.7365s0057, Bostr.7867s0040,
Bostr.7867s0073, Bostr.7867s0218, Bostr.7867s0279, Bostr.7867s0365, Bostr.7867s0457, Bostr.7867s0470, Bostr.7867s0476, Bostr.7867s0512, Bostr.7867s0532, Bostr.7867s0567, Bostr.7867s0603, Bostr.7867s0650, Bostr.7867s0654, Bostr.7867s0661, Bostr.7867s0696, Bostr.7867s0715, Bostr.7867s0732, Bostr.7867s0763, Bostr.7867s0830, Bostr.7867s0831, Bostr.7867s0833, Bostr.7867s0882, Bostr.7867s0926, Bostr.7867s0927, Bostr.7867s0988,
Bostr.7867s1038, Bostr.7867s1157, Bostr.7867s1174, Bostr.7867s1225, Bostr.7867s1237, Bostr.7867s1261, Bostr.7867s1272, Bostr.7867s1330, Bostr.7867s1333, Bostr.7867s1342, Bostr.7867s1343, Bostr.7867s1389, Bostr.7867s1398, Bostr.7867s1403, Bostr.7867s1421, Bostr.7867s1439, Bostr.7867s1440, Bostr.7867s1458, Bostr.7867s1466, Bostr.7867s1468, Bostr.7867s1469, Bostr.7867s1522, Bostr.7867s1540, Bostr.7867s1604, Bostr.7867s1638,
Bostr.7903s0062, Bostr.7903s0063, Bostr.7903s0081, Bostr.7903s0117, Bostr.7903s0130, Bostr.7903s0131, Bostr.7903s0136, Bostr.8169s0001, Bostr.8819s0058, Bostr.8819s0127, Bostr.8819s0133, Bostr.9345s0010, Bostr.9345s0046, Bostr.9345s0057, Bostr.9345s0074, Bostr.9638s0049, Bostr.9638s0072

Regulon: Bostr.12659s0041 targets
